A KEGG organism pathway
Organism: Rhodothermaceae bacterium RA (Prokaryotes > Bacteria > Rhodothermota > unclassified Rhodothermaceae)
Projected from a reference pathway through KEGG orthologs, so not all of it need apply to this organism.

[Genes]
* AWN76_012700: transcription-repair coupling factor [K03723; EC 5.6.2.4]
* AWN76_015310: ABC-ATPase UvrA [K03701]
* AWN76_012430: excinuclease ABC subunit A [K03701]
* AWN76_009880: excinuclease ABC subunit B [K03702]
* AWN76_017270: excinuclease ABC subunit C [K03703]
* AWN76_008490: ATP-dependent DNA helicase [K03657; EC 5.6.2.4]
* AWN76_017825: ATP-dependent DNA helicase PcrA [K03657; EC 5.6.2.4]
* AWN76_000070: DNA polymerase I [K02335; EC 2.7.7.7]

This pathway is Nucleotide excision repair - Rhodothermaceae bacterium RA.
KEGG pathway rbar03420
Class: Genetic Information Processing > Replication and repair
